Tyrosine metabolism in Actinoalloteichus hoggarensis DSM 45943
Subsystem of EMBL GEMs Actinoalloteichus hoggarensis DSM 45943, a genome-scale metabolic model of Actinoalloteichus hoggarensis DSM 45943. It holds 3 reactions and 1 gene.
The model file names no subsystems; reactions are grouped by the subsystem or pathway that their identifiers have in BiGG, VMH, KEGG or MetaCyc, so a group may be only a fragment of its pathway.

reaction | equation | compartment | EC | gene rule | PMID
4 carboxy 2 hydroxymuconate 6 semialdehyde dehydrogenase | H2O + NAD+ + 2-Hydroxy-5-carboxymethylmuconate-Semialdehyde => 2 H+ + NADH + 5-Carboxymethyl-2-hydroxymuconate | cytosol | 1.2.1.60 | - | -
5 carboxymethyl 2 hydroxymuconate delta isomerase | 5-Carboxymethyl-2-hydroxymuconate => 5-Carboxy-2-oxohept-3-enedioate | cytosol | 5.3.3.10 | - | -
2-hydroxyhepta-2,4-diene-1,7-dioate isomerase | 2-Hydroxyhepta-2-4-dienedioate <=> 2-Oxohept-3-ene-1,7-dioate | cytosol | - | WP_093944316.1 | -